Pathway: Glyoxylate and dicarboxylate metabolism - Gibbsiella quercinecans
KEGG pathway gqu00630
Organism: Gibbsiella quercinecans (Prokaryotes > Bacteria > Enterobacteria > Gibbsiella)
Projected from a reference pathway through KEGG orthologs, so not all of it need apply to this organism.
Class: Metabolism > Carbohydrate metabolism

Glyoxylate cycle (module M00012, complete in this genome):
1) Acetyl-CoA + Oxaloacetate <=> Citrate. Citrate + CoA <=> Acetyl-CoA + H2O + Oxaloacetate (R00351, EC 2.3.3.1). Catalysed by citrate synthase: gltA (AWC35_05450).
2) Citrate <=> cis-Aconitate. Citrate <=> cis-Aconitate + H2O (R01325, EC 4.2.1.3). Catalysed by aconitate hydratase: AWC35_24385; aconitate hydratase 2 / 2-methylisocitrate dehydratase: AWC35_15880.
3) cis-Aconitate <=> Isocitrate. Isocitrate <=> cis-Aconitate + H2O (R01900, EC 4.2.1.3). Catalysed by aconitate hydratase: AWC35_24385; aconitate hydratase 2 / 2-methylisocitrate dehydratase: AWC35_15880.
4) Isocitrate => Glyoxylate. Isocitrate <=> Succinate + Glyoxylate (R00479, EC 4.1.3.1). Catalysed by isocitrate/methylisocitrate lyase: AWC35_13405.
5) Acetyl-CoA + Glyoxylate <=> (S)-Malate. (S)-Malate + CoA <=> Acetyl-CoA + H2O + Glyoxylate (R00472, EC 2.3.3.9). Catalysed by malate synthase: AWC35_13400.
6) (S)-Malate <=> Oxaloacetate. (S)-Malate + NAD+ <=> Oxaloacetate + NADH + H+ (R00342, EC 1.1.1.37). Catalysed by malate dehydrogenase: AWC35_09270.

Further reactions:
* Acetyl-CoA => Acetoacetyl-CoA. 2 Acetyl-CoA <=> CoA + Acetoacetyl-CoA (R00238, EC 2.3.1.9). Catalysed by acetyl-CoA C-acetyltransferase: AWC35_09670, AWC35_17985.
* 2-Phosphoglycolate => Glycolate. 2-Phosphoglycolate + H2O <=> Glycolate + Orthophosphate (R01334, EC 3.1.3.18). Catalysed by phosphoglycolate phosphatase: AWC35_12860.
* Hydrogen peroxide => Oxygen. 2 Hydrogen peroxide <=> Oxygen + 2 H2O (R00009, EC 1.11.1.6). Catalysed by catalase: AWC35_19860.
* Glycine => L-Serine. 5,10-Methylenetetrahydrofolate + Glycine + H2O <=> Tetrahydrofolate + L-Serine (R00945, EC 2.1.2.1). Catalysed by glycine hydroxymethyltransferase: glyA (AWC35_03385), AWC35_17580.
* Hydroxypyruvate => D-Glycerate. D-Glycerate + NAD+ <=> Hydroxypyruvate + NADH + H+ (R01388, EC 1.1.1.29, 1.1.1.81). Catalysed by glycerate dehydrogenase: AWC35_20700; glyoxylate/hydroxypyruvate/2-ketogluconate reductase: AWC35_11285; glyoxylate/hydroxypyruvate reductase: AWC35_03855, ghrA (AWC35_00575), AWC35_01960.
* Hydroxypyruvate => D-Glycerate. D-Glycerate + NADP+ <=> Hydroxypyruvate + NADPH + H+ (R01392, EC 1.1.1.79, 1.1.1.81). Catalysed by glyoxylate/hydroxypyruvate/2-ketogluconate reductase: AWC35_11285; glyoxylate/hydroxypyruvate reductase: AWC35_03855, ghrA, AWC35_01960.
* Glycine => Ammonia. Glycine + Tetrahydrofolate + NAD+ <=> 5,10-Methylenetetrahydrofolate + Ammonia + CO2 + NADH + H+ (R01221, EC 1.4.1.27). Catalysed by glycine cleavage system P protein (glycine dehydrogenase): AWC35_16215; dihydrolipoyl dehydrogenase: AWC35_19085, AWC35_15870; glycine cleavage system T protein (aminomethyltransferase): gcvT (AWC35_16205); glycine cleavage system H protein: AWC35_16210.
* Formate <=> CO2. Formate + NAD+ <=> H+ + CO2 + NADH (R00519, EC 1.17.1.9). Catalysed by formate dehydrogenase: AWC35_20595.
* Glycolaldehyde <=> Glycolate. Glycolaldehyde + NAD+ + H2O <=> Glycolate + NADH + H+ (R01333, EC 1.2.1.21). Catalysed by lactaldehyde dehydrogenase / glycolaldehyde dehydrogenase: AWC35_02220.
* Glycolate <=> Glyoxylate. Glycolate + NADP+ <=> Glyoxylate + NADPH + H+ (R00465, EC 1.1.1.79). Catalysed by glyoxylate/hydroxypyruvate/2-ketogluconate reductase: AWC35_11285; glyoxylate/hydroxypyruvate reductase: AWC35_03855, ghrA, AWC35_01960.
* Glycolate <=> Glyoxylate. Glycolate + NAD+ <=> Glyoxylate + NADH + H+ (R00717, EC 1.1.1.29). Catalysed by glycerate dehydrogenase: AWC35_20700.
* L-Glutamate => L-Glutamine. ATP + L-Glutamate + Ammonia <=> ADP + Orthophosphate + L-Glutamine (R00253, EC 6.3.1.2). Catalysed by glutamine synthetase: glnA (AWC35_11660), AWC35_21105.
* D-Glycerate <=> 2-Hydroxy-3-oxopropanoate. D-Glycerate + NAD+ <=> 2-Hydroxy-3-oxopropanoate + NADH + H+ (R01745, EC 1.1.1.60). Catalysed by 2-hydroxy-3-oxopropionate reductase: garR (AWC35_02240), garR (AWC35_22940).
* D-Glycerate <=> 2-Hydroxy-3-oxopropanoate. D-Glycerate + NADP+ <=> 2-Hydroxy-3-oxopropanoate + NADPH + H+ (R01747, EC 1.1.1.60). Catalysed by 2-hydroxy-3-oxopropionate reductase: garR.
* D-Glycerate => 2-Phospho-D-glycerate. D-Glycerate + ATP <=> 2-Phospho-D-glycerate + ADP (R08572, EC 2.7.1.165). Catalysed by glycerate 2-kinase: AWC35_06175, AWC35_03270, AWC35_22945, AWC35_20725.
* Acetate => Acetyl-CoA. ATP + Acetate + CoA <=> AMP + Diphosphate + Acetyl-CoA (R00235, EC 6.2.1.1). Catalysed by acetyl-CoA synthetase: AWC35_09740.
* 4-Hydroxy-2-oxoglutarate <=> Pyruvate + Glyoxylate (R00470, EC 4.1.3.42). Catalysed by 2-dehydro-3-deoxyphosphogluconate aldolase / (4S)-4-hydroxy-2-oxoglutarate aldolase: AWC35_13415, AWC35_00400.
* N-Formylderivatives => Formate. N-Formyl-L-glutamate + H2O <=> Formate + L-Glutamate (R00525, EC 3.5.1.68). Catalysed by N-formylglutamate deformylase: AWC35_22600.
* N-Formylderivatives => Formate. 10-Formyltetrahydrofolate + H2O <=> Formate + Tetrahydrofolate (R00944, EC 3.5.1.10). Catalysed by formyltetrahydrofolate deformylase: AWC35_00070.
* Ethylene glycol <=> Glycolaldehyde. Ethylene glycol + NAD+ <=> Glycolaldehyde + NADH + H+ (R01781, EC 1.1.1.77). Catalysed by lactaldehyde reductase: AWC35_09855.
* meso-Tartaric acid <=> 2-Hydroxy-3-oxosuccinate. meso-Tartaric acid + NAD+ <=> 2-Hydroxy-3-oxosuccinate + NADH + H+ (R02545, EC 1.1.1.93). Catalysed by tartrate dehydrogenase/decarboxylase / D-malate dehydrogenase: AWC35_16105.
* (R,R)-Tartaric acid <=> 2-Hydroxy-3-oxosuccinate. (R,R)-Tartaric acid + NAD+ <=> 2-Hydroxy-3-oxosuccinate + NADH + H+ (R06180, EC 1.1.1.93). Catalysed by tartrate dehydrogenase/decarboxylase / D-malate dehydrogenase: AWC35_16105.

Compounds on the reference map, across all species:
Oxygen; CO2; Ammonia; Pyruvate; Acetyl-CoA; L-Glutamate; 2-Oxoglutarate; Hydrogen peroxide; Acetate; Oxaloacetate; Glycine; Succinate; Glyoxylate; Formate; L-Glutamine; L-Serine; Succinyl-CoA; Propanoyl-CoA; Glycerone phosphate; Butanoyl-CoA; (S)-Malate; Citrate; Glycolate; Hydroxypyruvate; 3-Phospho-D-glycerate; Oxalate; D-Glycerate; Glycolaldehyde; Isocitrate; Oxalyl-CoA; Acetoacetyl-CoA; cis-Aconitate; meso-Tartaric acid; 2-Phospho-D-glycerate; (S)-Methylmalonyl-CoA; Formyl-CoA; Crotonoyl-CoA; Pentanoyl-CoA; (R,R)-Tartaric acid; Dihydroxyfumarate; 2-Phosphoglycolate; 4-Hydroxy-2-oxoglutarate; 2-Hydroxy-3-oxopropanoate; D-Ribulose 1,5-bisphosphate; (R)-Methylmalonyl-CoA; Ethylene glycol; Mesaconate; 3-Ethylmalate; 3-Oxalomalate; 3-Propylmalate; Formyl phosphate; 2-Hydroxy-3-oxoadipate; 2-Hydroxy-3-oxosuccinate; trans-2,3-Epoxysuccinate; (R)-3-Hydroxybutanoyl-CoA; L-threo-3-Methylaspartate; L-Malyl-CoA; L-erythro-3-Methylmalyl-CoA; 2-Methylfumaryl-CoA; N-Formylderivatives; (2S)-Ethylmalonyl-CoA; (2S)-Methylsuccinyl-CoA; (2R)-Ethylmalonyl-CoA; D-Ribulose 1-phosphate

Modules complete in this genome:
* Glyoxylate cycle (M00012)
* Glycine cleavage system (M00621)

Related pathways:
* Glycolysis / Gluconeogenesis; Citrate cycle (TCA cycle); Pentose phosphate pathway; Ascorbate and aldarate metabolism; Fatty acid degradation; Purine metabolism; Alanine, aspartate and glutamate metabolism; Glycine, serine and threonine metabolism; Pyruvate metabolism; Carbon fixation by Calvin cycle; Vitamin B6 metabolism; Nitrogen metabolism
